Pathway: Lysine biosynthesis - Eubacterium limosum
KEGG pathway elim00300
Organism: Eubacterium limosum (Prokaryotes > Bacteria > Clostridia > Eubacterium)
Derived from the reference map by orthology, which does not show that the pathway is active here.
Class: Metabolism > Amino acid metabolism

Lysine biosynthesis, succinyl-DAP pathway, aspartate => lysine (module M00016, complete in this genome)
(1) L-Aspartate => 4-Phospho-L-aspartate. ATP + L-Aspartate <=> ADP + 4-Phospho-L-aspartate (R00480, EC 2.7.2.4). Catalysed by aspartate kinase: B2M23_10340, B2M23_13940.
(2) 4-Phospho-L-aspartate => L-Aspartate 4-semialdehyde. L-Aspartate 4-semialdehyde + Orthophosphate + NADP+ <=> 4-Phospho-L-aspartate + NADPH + H+ (R02291, EC 1.2.1.11). Catalysed by aspartate-semialdehyde dehydrogenase: B2M23_10360.
(3) L-Aspartate 4-semialdehyde => (2S,4S)-4-Hydroxy-2,3,4,5-tetrahydrodipicolinate. L-Aspartate 4-semialdehyde + Pyruvate <=> (2S,4S)-4-Hydroxy-2,3,4,5-tetrahydrodipicolinate + H2O (R10147, EC 4.3.3.7). Catalysed by 4-hydroxy-tetrahydrodipicolinate synthase: B2M23_00960, B2M23_10355, B2M23_16685.
(4) (2S,4S)-4-Hydroxy-2,3,4,5-tetrahydrodipicolinate => 2,3,4,5-Tetrahydrodipicolinate. 2,3,4,5-Tetrahydrodipicolinate + NAD+ + H2O <=> (2S,4S)-4-Hydroxy-2,3,4,5-tetrahydrodipicolinate + NADH + H+ (R04198, EC 1.17.1.8). Catalysed by 4-hydroxy-tetrahydrodipicolinate reductase: B2M23_10350. Alternatively: 2,3,4,5-Tetrahydrodipicolinate + NADP+ + H2O <=> (2S,4S)-4-Hydroxy-2,3,4,5-tetrahydrodipicolinate + NADPH + H+ (R04199, EC 1.17.1.8). Catalysed by 4-hydroxy-tetrahydrodipicolinate reductase: B2M23_10350.
(5) 2,3,4,5-Tetrahydrodipicolinate => N-Succinyl-2-L-amino-6-oxoheptanedioate. Succinyl-CoA + 2,3,4,5-Tetrahydrodipicolinate + H2O <=> CoA + N-Succinyl-2-L-amino-6-oxoheptanedioate (R04365, EC 2.3.1.117). Catalysed by 2,3,4,5-tetrahydropyridine-2,6-dicarboxylate N-succinyltransferase: B2M23_10345.
(6) N-Succinyl-2-L-amino-6-oxoheptanedioate <=> N-Succinyl-LL-2,6-diaminoheptanedioate. N-Succinyl-LL-2,6-diaminoheptanedioate + 2-Oxoglutarate <=> N-Succinyl-2-L-amino-6-oxoheptanedioate + L-Glutamate (R04475, EC 2.6.1.17). Catalysed by acetylornithine/N-succinyldiaminopimelate aminotransferase: B2M23_17635.
(7) N-Succinyl-LL-2,6-diaminoheptanedioate => LL-2,6-Diaminoheptanedioate. N-Succinyl-LL-2,6-diaminoheptanedioate + H2O <=> Succinate + LL-2,6-Diaminoheptanedioate (R02734, EC 3.5.1.18). Catalysed by succinyl-diaminopimelate desuccinylase: B2M23_04570, B2M23_16060.
(8) LL-2,6-Diaminoheptanedioate <=> meso-2,6-Diaminoheptanedioate (R02735, EC 5.1.1.7). Catalysed by diaminopimelate epimerase: B2M23_09995.
(9) meso-2,6-Diaminoheptanedioate => L-Lysine. meso-2,6-Diaminoheptanedioate <=> L-Lysine + CO2 (R00451, EC 4.1.1.20). Catalysed by diaminopimelate decarboxylase: B2M23_19220.

Further reactions
* L-Lysine <=> (2R,3R)-3-Methylornithine (R10010, EC 5.4.99.58). Catalysed by methylornithine synthase: B2M23_05175.
* (2R,3R)-3-Methylornithine + L-Lysine => (2R,3R)-3-Methylornithinyl-N6-lysine. L-Lysine + (2R,3R)-3-Methylornithine + ATP <=> (2R,3R)-3-Methylornithinyl-N6-lysine + Products of ATP breakdown (R10011, EC 6.3.2.59). Catalysed by 3-methylornithine--L-lysine ligase: B2M23_05180.
* (2R,3R)-3-Methylornithinyl-N6-lysine => (2R,3R)-3-Methylglutamyl-5-semialdehyde-N6-lysine. (2R,3R)-3-Methylornithinyl-N6-lysine + NAD+ + H2O <=> (2R,3R)-3-Methylglutamyl-5-semialdehyde-N6-lysine + Ammonia + NADH + H+ (R10012, EC 1.4.1.-). Catalysed by 3-methylornithyl-N6-L-lysine dehydrogenase: B2M23_05185.
* meso-2,6-Diaminoheptanedioate => UDP-N-acetylmuramoyl-L-alanyl-gamma-D-glutamyl-meso-2,6-diaminopimelate. ATP + UDP-N-acetylmuramoyl-L-alanyl-D-glutamate + meso-2,6-Diaminoheptanedioate <=> ADP + Orthophosphate + UDP-N-acetylmuramoyl-L-alanyl-gamma-D-glutamyl-meso-2,6-diaminopimelate (R02788, EC 6.3.2.13). Catalysed by UDP-N-acetylmuramoyl-L-alanyl-D-glutamate--2,6-diaminopimelate ligase: B2M23_01385.
* UDP-N-acetylmuramoyl-L-alanyl-gamma-D-glutamyl-meso-2,6-diaminopimelate => UDP-N-acetylmuramoyl-L-alanyl-D-glutamyl-6-carboxy-L-lysyl-D-alanyl-D-alanine. ATP + UDP-N-acetylmuramoyl-L-alanyl-gamma-D-glutamyl-meso-2,6-diaminopimelate + D-Alanyl-D-alanine <=> ADP + Orthophosphate + UDP-N-acetylmuramoyl-L-alanyl-D-glutamyl-6-carboxy-L-lysyl-D-alanyl-D-alanine (R04617, EC 6.3.2.10). Catalysed by UDP-N-acetylmuramoyl-tripeptide--D-alanyl-D-alanine ligase: B2M23_19280.
* L-Homoserine <=> L-Aspartate 4-semialdehyde. L-Homoserine + NAD+ <=> L-Aspartate 4-semialdehyde + NADH + H+ (R01773, EC 1.1.1.3). Catalysed by homoserine dehydrogenase: B2M23_13935.
* L-Homoserine <=> L-Aspartate 4-semialdehyde. L-Homoserine + NADP+ <=> L-Aspartate 4-semialdehyde + NADPH + H+ (R01775, EC 1.1.1.3). Catalysed by homoserine dehydrogenase: B2M23_13935.

Modules complete in this genome
* Lysine biosynthesis, succinyl-DAP pathway, aspartate => lysine (M00016)
